Vesicle trafficking > Golgi-ER retrograde trafficking > vesicle tethering > DSL1 tethering complex > component MAG2
Oryza brachyantha, MapMan bin assignment (PLAZA 5.0)

Identifier: 22.2.3.2.1
Parent bin: Vesicle trafficking > Golgi-ER retrograde trafficking > vesicle tethering > DSL1 tethering complex

Genes assigned to this bin (2):
- LOC102701514 (RINT1-like protein MAG2)
- OB07G32360
